One subsystem of EMBL GEMs Mizugakiibacter sediminis skMP5, a genome-scale metabolic model of Mizugakiibacter sediminis skMP5: 4 reactions and 2 genes.
The model file names no subsystems; reactions are grouped by the subsystem or pathway that their identifiers have in BiGG, VMH, KEGG or MetaCyc, so a group may be only a fragment of its pathway.

- H2O + 2-Methylprop-2-enoyl-CoA => (S)-3-Hydroxyisobutyryl-CoA in the cytosol. 3-hydroxyacyl-CoA dehydratase (3-hydroxyisobutyryl-CoA) (mitochondria) (EC 4.2.1.17), no gene assigned.
- H2O + Trans-2-Methylbut-2-enoyl-CoA <=> (S)-3-Hydroxy-2-methylbutyryl-CoA in the cytosol. 2 Methylprop 2 enoyl CoA  2 Methylbut 2 enoyl CoA (EC 4.2.1.17), no gene assigned.
- NAD+ + (S)-3-Hydroxy-2-methylbutyryl-CoA <=> H+ + NADH + 2-Methyl-3-acetoacetyl-CoA in the cytosol. 3 hydroxyacyl CoA dehydrogenase  2 Methylacetoacetyl CoA (EC 1.1.1.35), encoded by WP_062537531.1.
- CoA + 2-Methyl-3-acetoacetyl-CoA => Acetyl-CoA + Propanoyl-CoA in the cytosol. 2-Methylacetyl-CoA thiolase (EC 2.3.1.9), encoded by WP_062537532.1.

Genes: WP_062537531.1, WP_062537532.1

Subsystem: Valine, leucine and isoleucine degradation